Aromatic amino acid biosynthesis in Lentibacter algarum SH36

Genome GCF_030159915.1 (Alphaproteobacteria); 16 of 23 orthologous groups present.

- AroG2, 3-deoxy-D-arabino-heptulosonate 7-phosphate (DAHP) synthase (COG3200; EC 2.5.1.54): LentiSH36_RS06165 (WP_284262769.1, 456 aa)
- AroB, 3-dehydroquinate synthetase (COG0337; EC 4.2.3.4): LentiSH36_RS06800 (WP_089890736.1, 371 aa)
- AroQ, 3-dehydroquinate dehydratase (COG0757; EC 4.2.1.10): LentiSH36_RS11260 (WP_089892115.1, 142 aa)
- AroE, Shikimate 5-dehydrogenase (COG0169; EC 1.1.1.25): LentiSH36_RS13765 (WP_284260973.1, 277 aa)
- AroA, 5-enolpyruvylshikimate-3-phosphate synthase (COG0128; EC 2.5.1.19): LentiSH36_RS03700 (WP_089887969.1, 448 aa)
- AroC, Chorismate synthase (COG0082; EC 4.2.3.5): LentiSH36_RS12980 (WP_089893071.1, 371 aa)
- PheA, Chorismate mutase (COG1605; EC 5.4.99.5): LentiSH36_RS11660 (WP_089892326.1, 98 aa)
- PheA2, Prephenate dehydratase (COG0077; EC 4.2.1.51): LentiSH36_RS12135 (WP_089892559.1, 276 aa)
- TyrA, Prephenate dehydrogenase (COG0287; EC 1.3.1.12): LentiSH36_RS01265 (WP_089887225.1, 304 aa)
- TrpE, Anthranilate/para-aminobenzoate synthases component I (COG0147): LentiSH36_RS06580 (WP_089890854.1, 503 aa)
- PabA, Anthranilate/para-aminobenzoate synthase component II (glutamine amidotransferase) (COG0512): LentiSH36_RS06595 (WP_089890846.1, 193 aa)
- TrpD, Anthranilate phosphoribosyltransferase glycosyltransferase domain (COG0547; EC 2.4.2.18): LentiSH36_RS06600 (WP_089890844.1, 340 aa)
- TrpF, Phosphoribosylanthranilate isomerase (COG0135; EC 5.3.1.24): LentiSH36_RS03730 (WP_245724350.1, 222 aa)
- TrpC, Indole-3-glycerol phosphate synthase (COG0134; EC 4.1.1.48): LentiSH36_RS06605 (WP_089890841.1, 270 aa)
- TrpA, Tryptophan synthase alpha chain (COG0159; EC 4.2.1.20): LentiSH36_RS03800 (WP_089887999.1, 263 aa)
- TrpB, Tryptophan synthase beta chain (COG0133; EC 4.2.1.20): LentiSH36_RS03735 (WP_089887980.1, 417 aa)
Not found in this genome: AroGA (COG2876), AroG1 (COG0722), AroD (COG0710), AroK (COG0703), AroK2 (COG1685), AroH (COG4401), TrpB2 (COG1350)
